scopoletin biosynthesis

Organism: Brassica rapa ssp. Pekinensis
Source: ChinesecabbageCyc enzyme list, placed on PMN pathways by enzyme name (computationally predicted pathway/genome database)

Reaction steps:
1. S-adenosyl-L-methionine + (E)-caffeoyl-CoA => H+ + feruloyl-CoA + S-adenosyl-L-homocysteine (EC 2.1.1.104; CAFFEOYL-COA-O-METHYLTRANSFERASE-RXN)
   enzyme: caffeoyl-CoA O-methyltransferase, encoded by BRAA03G059610.3.5C, BRAA09G053340.3.5C, BRAA01G017040.3.5C, BRAA01G017050.3.5C, BRAA07G013020.3.5C, BRAA07G034300.3.5C, BRAA08G011040.3.5C, BRAA02G018510.3.5C, BRAA02G018520.3.5C, BRAA08G016730.3.5C, BRAA08G025780.3.5C
2. feruloyl-CoA + 2-oxoglutarate + dioxygen => 6'-hydroxyferuloyl-CoA + succinate + CO2 (EC 1.14.11; RXN-12349)
   enzyme: 4-feruloyl 2-hydroxylase, encoded by BRAA03G036010.3.5C, BRAA03G036460.3.5C, BRAA05G034380.3.5C, BRAA05G034390.3.5C, BRAA05G035250.3.5C, BRAA01G023450.3.5C, BRAA01G039230.3.5C, BRAA01G039770.3.5C, BRAA02G004470.3.5C, BRAA02G004490.3.5C, BRAA08G002810.3.5C
3. 6'-hydroxyferuloyl-CoA => scopoletin + coenzyme A (RXN-12350; spontaneous)

Genes (22): BRAA03G059610.3.5C, BRAA09G053340.3.5C, BRAA01G017040.3.5C, BRAA01G017050.3.5C, BRAA07G013020.3.5C, BRAA07G034300.3.5C, BRAA08G011040.3.5C, BRAA02G018510.3.5C, BRAA02G018520.3.5C, BRAA08G016730.3.5C, BRAA08G025780.3.5C, BRAA03G036010.3.5C, BRAA03G036460.3.5C, BRAA05G034380.3.5C, BRAA05G034390.3.5C, BRAA05G035250.3.5C, BRAA01G023450.3.5C, BRAA01G039230.3.5C, BRAA01G039770.3.5C, BRAA02G004470.3.5C, BRAA02G004490.3.5C, BRAA08G002810.3.5C

Identifier: PWY-6792
Pathway class: Coumarins Biosynthesis
Linked pathways: (E)-caffeoyl-CoA -> phenylpropanoid biosynthesis
Evidence in the reference record: experimental
References: PMID 18547395

Summary (from the reference record of this pathway):
Scopoletin (7-hydroxy-6-methoxy coumarin) is a hydroxycoumarin. It is found in a number of plant species including Arabidopsis, cassava, sweet potato, sunflower, cotton and tobacco [PMID 19004461, 18547395]. Scopoletin is thought to be involved in plant defense responses. In tobacco, accumulation of scopoletin was shown to strongly correlate with tobacco mosaic virus-induced localized acquired resistance [PMID 12060240]. Scopoletin was indicated to have many pharmacological effects as well, such as antidepressant [PMID 20599906], anti-arthritic [PMID 21078410], anti-gastro-esophageal inflammatory [PMID 21163341], potential in ameliorate insulin resistance [PMID 20886413], and potential in treatment of hypertriglyceridemia [PMID 17786283]. In addition, it was also shown to have antitermite activity [PMID 20563628]. The biosynthesis pathway leading to scopoletin in plants is still largely unclear. Genetic and biochemical evidence in Arabidopsis supports that, in this plant, scopoletin is derived from feruloyl-CoA, not ferulate [PMID 18547395] as previously thought. A 2-oxoglutarate-dependent dioxygenase is responsible for the ortho-hydroxylation of feruloyl-CoA, an important branch point from lignin biosynthesis. Ortho-hydroxylation of the feruloyl-CoA aromatic ring is followed by trans-cis isomerization of the side chain, and subsequent lactonization to close the ring and yield scopoletin. The mechanism of the E-Z isomerization step in the biosynthesis of coumarins varies between genera or even species, for being either light-dependent photoisomerization or light-independent enzyme catalyzed isomerization [PMID 19004461]. It is not clear what mechanism is involved in the above depicted scopoletin biosynthesis pathway in Arabidopsis.
